A KEGG organism pathway
Organism: Spirosoma sp. KCTC 42546 (Prokaryotes > Bacteria > Bacteroidota > Spirosoma)
The steps and any description are KEGG's general ones. This genome's genes are matched to them by orthology.
Only part of this genome's gene assignments is listed here.

Genes
  EXU85_21060: dihydrofolate reductase [K00287; EC 1.5.1.3]
  metH (EXU85_25790): methionine synthase [K00548; EC 2.1.1.13]
  EXU85_18955: thymidylate synthase [K00560; EC 2.1.1.45]
  EXU85_32815: serine hydroxymethyltransferase [K00600; EC 2.1.2.1]
  EXU85_01130: 5-formyltetrahydrofolate cyclo-ligase [K01934; EC 6.3.3.2]

Name of this pathway: Folate transport and metabolism - Spirosoma sp. KCTC 42546
KEGG pathway spik04981
Class: Organismal Systems > Digestive system
